MapMan bin: Photosynthesis > photorespiration
Species: Amborella trichopoda
Database: MapMan bin assignment (PLAZA 5.0)
Identifier: 1.3
Parent bin: Photosynthesis
Child terms with annotated genes: Photosynthesis > photorespiration > phosphoglycolate phosphatase (2); Photosynthesis > photorespiration > glycolate oxidase (1); Photosynthesis > photorespiration > aminotransferase activities (2); Photosynthesis > photorespiration > glycine decarboxylase complex (6); Photosynthesis > photorespiration > serine hydroxymethyltransferase (SHM) (3); Photosynthesis > photorespiration > hydroxypyruvate reductase activities (2); Photosynthesis > photorespiration > glycerate kinase (1); Photosynthesis > photorespiration > glycerate:glycolate transporter (1)

Photosynthesis > photorespiration > phosphoglycolate phosphatase (2):
ATR0751G242, ATR0743G269

Photosynthesis > photorespiration > glycolate oxidase (1):
- ATR1098G101

Photosynthesis > photorespiration > aminotransferase activities (2):
ATR0721G062 ATR1154G004

Photosynthesis > photorespiration > glycine decarboxylase complex (6):
- ATR0794G107
- ATR0749G054
- ATR0585G044
- ATR0049G085
- ATR0763G090
- ATR0749G006

Photosynthesis > photorespiration > serine hydroxymethyltransferase (SHM) (3):
ATR0561G258 ATR0800G087 ATR1134G042

Photosynthesis > photorespiration > hydroxypyruvate reductase activities (2):
ATR0180G008, ATR0315G068

Photosynthesis > photorespiration > glycerate kinase (1):
- ATR0083G024

Photosynthesis > photorespiration > glycerate:glycolate transporter (1):
- ATR0829G037
